Cell division > cytokinesis > cell-plate formation
Lotus japonicus, MapMan bin assignment (MapMan store resource 543)

Identifier: 13.4.2
Parent bin: Cell division > cytokinesis
Child terms with annotated genes: Cell division > cytokinesis > cell-plate formation > protein kinase (alpha-AURORA/AUR) (1); Cell division > cytokinesis > cell-plate formation > alpha-AURORA kinase activator (TPXL2/3) (3); Cell division > cytokinesis > cell-plate formation > SNARE cell-plate vesicle fusion complex (13); Cell division > cytokinesis > cell-plate formation > cell-plate-SNARE assembly protein (SEC11/KEULE) (2); Cell division > cytokinesis > cell-plate formation > cell plate maturation factor (AIR9) (1); Cell division > cytokinesis > cell-plate formation > phragmoplastin (DRP1) (8); Cell division > cytokinesis > cell-plate formation > phragmoplastin-interacting factor (PHIP1) (1)

Cell division > cytokinesis > cell-plate formation > protein kinase (alpha-AURORA/AUR) (1):
- lotjagi1g1v0409900

Cell division > cytokinesis > cell-plate formation > alpha-AURORA kinase activator (TPXL2/3) (3):
- lotjagi2g1v0159100
- lotjagi2g1v0429100
- lotjagi4g1v0211800

Cell division > cytokinesis > cell-plate formation > SNARE cell-plate vesicle fusion complex (13):
lotjagi1g1v0585300, lotjagi1g1v0585500, lotjagi1g1v0692200, lotjagi2g1v0104900, lotjagi3g1v0159300, lotjagi3g1v0232700, lotjagi4g1v0085100, lotjagi4g1v0193400, lotjagi4g1v0342200, lotjagi5g1v0076900, lotjagi6g1v0014900, lotjagi6g1v0248900, lotjagi6g1v0276400

Cell division > cytokinesis > cell-plate formation > cell-plate-SNARE assembly protein (SEC11/KEULE) (2):
- lotjagi2g1v0427100
- lotjagi4g1v0213400

Cell division > cytokinesis > cell-plate formation > cell plate maturation factor (AIR9) (1):
lotjagi6g1v0213500

Cell division > cytokinesis > cell-plate formation > phragmoplastin (DRP1) (8):
lotjagi3g1v0395300, lotjagi2g1v0442100, lotjagi4g1v0435900, lotjagi3g1v0073000, lotjagi4g1v0191000, lotjagi1g1v0597700, lotjagi4g1v0457600, lotjagi1g1v0720000_lc

Cell division > cytokinesis > cell-plate formation > phragmoplastin-interacting factor (PHIP1) (1):
lotjagi5g1v0356800
